One subsystem of EMBL GEMs Marinibacterium profundimaris 22II1 22F33, a genome-scale metabolic model of Marinibacterium profundimaris 22II1 22F33: 17 reactions and 19 genes.
The model file names no subsystems; reactions are grouped by the subsystem or pathway that their identifiers have in BiGG, VMH, KEGG or MetaCyc, so a group may be only a fragment of its pathway.

reaction | equation | compartment | EC | gene rule | PMID
Allantoate amidinohydrolase  reversible | Allantoate + H2O ⇌ (-)-Ureidoglycolate + Urea | cytosol | 3.5.3.4 | WP_088649306.1 | -
Phosphoribosylpyrophosphate synthetase | ATP + Alpha-D-Ribose 5-phosphate ⇌ AMP + H+ + 5-Phospho-alpha-D-ribose 1-diphosphate | cytosol | 2.7.6.1 | WP_088652097.1 | -
ATP phosphoribosyltransferase | ATP + 5-Phospho-alpha-D-ribose 1-diphosphate → Diphosphate + 1-(5-Phosphoribosyl)-ATP | cytosol | 2.4.2.17 | WP_088651771.1 | -
Phosphoribosyl-ATP pyrophosphatase | H2O + 1-(5-Phosphoribosyl)-ATP → H+ + Diphosphate + 1-(5-Phosphoribosyl)-AMP | cytosol | 3.6.1.31 | WP_088648689.1 or WP_088651975.1 | -
Phosphoribosyl-AMP cyclohydrolase | H2O + 1-(5-Phosphoribosyl)-AMP → 1-(5-Phosphoribosyl)-5-[(5-phosphoribosylamino)methylideneamino]imidazole-4-carboxamide | cytosol | 3.5.4.19 | WP_088648689.1 or WP_088651975.1 | -
1-(5-phosphoribosyl)-5-[(5-phosphoribosylamino)methylideneamino)imidazole-4-carboxamide isomerase | 1-(5-Phosphoribosyl)-5-[(5-phosphoribosylamino)methylideneamino]imidazole-4-carboxamide ⇌ 5-[(5-phospho-1-deoxyribulos-1-ylamino)methylideneamino]-1-(5-phosphoribosyl)imidazole-4-carboxamide | cytosol | 5.3.1.16 | WP_088651972.1 | -
Imidazole-glycerol-3-phosphate synthase | L-Glutamine + 5-[(5-phospho-1-deoxyribulos-1-ylamino)methylideneamino]-1-(5-phosphoribosyl)imidazole-4-carboxamide → 5-Amino-1-(5-Phospho-D-ribosyl)imidazole-4-carboxamide + D-erythro-1-(Imidazol-4-yl)glycerol 3-phosphate + L-Glutamate + H+ | cytosol | 4.1.3.- | WP_088651974.1 or (WP_088651970.1 and WP_088651974.1) | -
Imidazoleglycerol-phosphate dehydratase | D-erythro-1-(Imidazol-4-yl)glycerol 3-phosphate → H2O + 3-(Imidazol-4-yl)-2-oxopropyl phosphate | cytosol | 4.2.1.19 | WP_088651969.1 | -
Histidinol-phosphate transaminase | L-Glutamate + 3-(Imidazol-4-yl)-2-oxopropyl phosphate → 2-Oxoglutarate + L-Histidinol phosphate | cytosol | 2.6.1.9 | WP_088651763.1 | -
Histidinol-phosphatase | H2O + L-Histidinol phosphate → L-Histidinol + Phosphate | cytosol | 3.1.3.15 | WP_088650331.1 | -
Histidinol dehydrogenase | H2O + L-Histidinol + 2 NAD+ → 3 H+ + L-Histidine + 2 NADH | cytosol | 1.1.1.23 | WP_088649857.1 or WP_088651440.1 or WP_088651711.1 | -
Histidase r | L-Histidine → Ammonium + Urocanate | cytosol | 4.3.1.3 | WP_088649657.1 | -
Urocanase | H2O + Urocanate → 4-Imidazolone-5-propanoate | cytosol | 4.2.1.49 | WP_088649659.1 | -
Imidazolonepropionase | H2O + 4-Imidazolone-5-propanoate → H+ + N-Formimidoyl-L-glutamate | cytosol | 3.5.2.7 | WP_088649656.1 | -
Formimidoylglutamase | H+ + H2O + N-Formimidoyl-L-glutamate → L-Glutamate + Formamide | cytosol | 3.5.3.8 | - | -
FORGLUIH | 2 H+ + H2O + N-Formimidoyl-L-glutamate → Ammonia + N-Formyl-L-glutamate | cytosol | 3.5.3.13 | WP_088649655.1 | -
N-Formyl-L-glutamate amidohydrolase | H2O + N-Formyl-L-glutamate → Formate + L-Glutamate + 2 H+ | cytosol | 3.5.1.68 | WP_088649658.1 | -

Genes: WP_088649306.1, WP_088651771.1, WP_088649655.1, WP_088649657.1, WP_088649857.1, WP_088651440.1, WP_088651711.1, WP_088650331.1, WP_088651763.1, WP_088651974.1, WP_088651970.1, WP_088651969.1, WP_088649656.1, WP_088649658.1, WP_088648689.1, WP_088651975.1, WP_088651972.1, WP_088652097.1, WP_088649659.1

Subsystem: Histidine metabolism